496690 targets
Arabidopsis lyrata, PlantRegMap

Method: promoter motif matches that lie in conserved elements or pass the FunTFBS conservation filter

Targets with a functional binding site (FunTFBS) (458):
311313, 311459, 311471, 311551, 311756, 312807, 314348, 314862, 316562, 316796, 316857, 317013, 317312, 317350, 317389, 317768, 318288, 318670, 318850, 319534, 320017, 320067, 320078, 320079, 320730,
321280, 322461, 324032, 325857, 326334, 328155, 328336, 328475, 328915, 330600, 331477, 332111, 332390, 332525, 333465, 333664, 334826, 334946, 335308, 335400, 337656, 339396, 339532, 339915, 340386,
343446, 349310, 349529, 350146, 350922, 351992, 352245, 353720, 356432, 357447, 358193, 358511, 358729, 359469, 359470, 470081, 470252, 470286, 470321, 470323, 470815, 470845, 470848, 470906, 470916,
471159, 471353, 471522, 472070, 472129, 472389, 472398, 472693, 472731, 472917, 472969, 473504, 474095, 474096, 474447, 474510, 474563, 474651, 474658, 474797, 475057, 475102, 475153, 475246, 475495,
475654, 476039, 476156, 476296, 476360, 476532, 476544, 476550, 476679, 476817, 477193, 477320, 477335, 477352, 477353, 477514, 477581, 477746, 477812, 477932, 478046, 478079, 478176, 478464, 478626,
478791, 478824, 478826, 478958, 479163, 479167, 479168, 479309, 479365, 479380, 479647, 479765, 479767, 479809, 479980, 480213, 480227, 480308, 480529, 480687, 480752, 480753, 480991, 481037, 481378,
481465, 481897, 481927, 482413, 482640, 482716, 482724, 482844, 482874, 482876, 483415, 483491, 483602, 483746, 483761, 483907, 483935, 484017, 484153, 484191, 484733, 484959, 484968, 485153, 485214,
485378, 485386, 485607, 485760, 485869, 485899, 485985, 486111, 486116, 486205, 486206, 486311, 486522, 486580, 486581, 486615, 486650, 486792, 487058, 487223, 487343, 487367, 487368, 487374, 487437,
487679, 487839, 487906, 487907, 488180, 488687, 488753, 488760, 488877, 488891, 488893, 489000, 489028, 489144, 489264, 489689, 490073, 490127, 490158, 490265, 490276, 490803, 490979, 491005, 491628,
491693, 491927, 492045, 492228, 492243, 492583, 492614, 492927, 493100, 493171, 493193, 493294, 493412, 493541, 494355, 494409, 494541, 494600, 494828, 495015, 495016, 495081, 495082, 495185, 495467,
495700, 495902, 496255, 496342, 496546, 496690, 496834, 496842, 496845, 496879, 497322, 887464, 887597, 887947, 887948, 888226, 888668, 888858, 890182, 890303, 890682, 891799, 892421, 893998, 894454,
894546, 894755, 895168, 895265, 895553, 896256, 896317, 897265, 897475, 900998, 901095, 901794, 902651, 902937, 903266, 907713, 907764, 908026, 908029, 908810, 910368, 911478, 912582, 912607, 912989,
913866, 915392, 915876, 915959, 915977, 917892, 919050, 919093, 919223, 919333, 919353, 919404, 919738, 919773, 919890, 920022, 920571, 921003, 921070, 921341, 921503, 921628, 921635, 922080, 922256,
922711, 923338, 923403, 924111, 924514, 925257, 925827, 926296, 926527, 926698, 926783, 926998, 927157, 927565, 927721, 927841, 927851, 927852, 927910, 928156, 928723, 928861, 928882, 928964, 929155,
929690, 929751, 929753, 929759, 930058, 930294, 930770, 930898, 930907, 930987, 931131, 931346, 931493, 931589, 931590, 931996, 932031, 932055, 932772, 933740, 933914, 933944, 934168, 934330, 934382,
934407, 934787, 935089, 935291, 935540, 935632, 935722, 936698, 936746, 936858, 936864, 936987, 937677, 937966, 938064, 938089, 938102, 938177, 938241, 939031, 939324, 939339, 939352, 939353, 939468,
939607, 939945, 940009, 940425, 940479, 940598, 940606, 941029, 941187, 941393, 941399, 941442, 941477, 942071, 942778, 942959, 943031, 943231, 943769, 943862, 944141, 944202, 945056, 945090, 945850,
946347, 946348, 946502, 946608, 946845, 947481, 947562, 947658, 947792, 949118, 949189, 949197, 949490, 949566, 949660, 949887, 949937, 950270, 950526, 950832, 950837, 950940, 950950, 951231, 951257,
951297, 951363, 951412, 951466, 951500, 951503, 951505, 951606

Targets with a motif in a conserved element (1273):
482919, 898078, 944516, 474896, 317994, 485156, 931939, 922589, 480391, 913642, 489606, 942976, 355185, 922544, 495113, 940314, 320761, 941884, 951424, 495398, 313324, 329621, 359442, 935792, 913869,
945746, 496048, 356549, 311956, 479345, 943758, 940683, 921531, 929959, 495958, 930123, 919625, 470656, 902101, 929662, 933390, 898991, 487274, 924157, 485438, 478379, 482602, 487519, 920787, 485854,
925100, 911567, 899275, 932962, 316907, 490474, 486992, 477694, 920164, 356449, 491905, 911872, 475032, 932004, 476994, 941038, 936587, 486318, 484562, 926945, 487999, 938244, 945551, 479518, 481867,
480553, 913449, 950731, 478286, 474388, 319460, 490228, 934274, 496648, 487696, 340841, 343571, 931277, 314063, 900858, 888236, 487536, 488361, 933693, 486323, 902529, 921219, 316241, 489817, 481119,
339769, 944813, 495973, 930934, 911600, 483853, 485618, 486087, 481718, 918499, 943791, 948191, 920141, 474895, 317700, 496790, 932978, 492955, 488629, 471352, 938084, 494427, 485327, 492951, 482017,
902826, 482461, 922906, 941351, 933625, 489200, 490606, 479057, 343234, 950332, 352054, 471402, 332756, 948629, 930626, 482044, 930298, 927133, 483517, 472603, 339887, 949044, 484760, 927597, 894082,
943750, 477057, 479911, 479368, 489963, 909736, 326902, 930741, 471329, 913777, 485557, 479579, 323036, 491683, 940231, 903545, 476881, 490680, 493981, 488480, 327776, 471958, 473703, 471668, 478716,
496882, 483048, 928513, 490757, 487289, 327335, 949441, 479344, 327886, 935265, 473931, 944298, 490566, 905698, 481178, 935657, 940641, 332000, 489351, 345494, 474417, 482441, 475684, 327082, 911684,
938504, 471561, 922996, 488171, 942358, 890808, 488358, 929307, 947079, 917027, 927697, 496108, 488300, 927816, 493302, 471936, 312408, 494260, 335126, 352465, 495347, 935564, 901791, 329065, 937567,
937580, 945524, 929397, 922573, 478521, 890688, 471960, 943062, 351018, 928411, 943398, 471887, 481536, 476807, 478033, 931769, 941293, 487366, 319461, 895931, 926763, 939998, 340916, 477495, 482470,
335256, 942853, 347509, 927083, 477563, 921800, 927059, 350357, 921778, 496535, 949847, 330015, 340150, 920844, 332329, 945184, 350377, 905913, 478603, 939886, 495801, 496249, 943760, 473334, 479524,
933824, 470314, 923526, 922911, 354244, 326738, 936663, 945245, 482833, 323927, 325400, 336321, 944709, 940337, 476379, 331395, 482740, 923636, 940494, 483236, 479641, 495812, 934985, 478009, 488472,
949030, 917745, 485357, 481108, 495116, 901770, 489362, 480392, 899731, 493170, 486150, 329623, 473744, 906954, 316389, 490436, 937256, 472651, 949747, 494100, 472171, 934367, 939904, 481300, 931060,
471797, 489087, 939971, 931330, 488851, 476571, 903949, 484403, 948648, 949022, 489205, 910096, 486740, 494602, 917563, 497391, 949390, 482088, 941736, 483824, 319438, 889984, 492911, 331045, 470213,
902855, 923739, 350872, 934641, 490593, 927326, 934564, 332244, 929750, 471888, 927596, 927452, 486257, 486577, 332761, 948180, 492216, 479138, 316941, 939527, 490823, 921495, 485410, 951310, 482989,
471237, 928122, 482556, 349820, 915270, 926692, 489848, 473885, 910785, 483041, 472139, 491957, 479261, 343509, 495170, 471136, 477452, 475074, 934823, 493257, 935260, 894836, 929616, 951366, 477185,
489085, 328571, 471432, 495589, 938068, 480760, 925035, 923075, 470051, 318005, 489570, 932171, 331078, 924769, 917668, 941877, 492272, 936893, 315015, 496097, 489845, 925515, 478282, 491774, 494823,
901622, 478296, 311407, 901018, 921869, 934247, 895182, 946315, 487695, 948136, 939208, 939482, 479356, 472839, 935565, 934248, 919409, 922978, 483518, 353623, 329509, 485868, 486469, 923882, 476570,
951862, 911743, 482933, 474690, 331859, 495966, 474974, 899207, 927491, 483038, 926969, 333180, 483412, 913045, 496551, 482095, 926759, 496512, 477028, 494958, 933646, 919569, 903629, 946959, 483058,
487349, 927862, 350428, 478335, 941037, 921734, 932499, 486261, 902531, 933986, 497165, 947129, 487065, 356158, 492106, 491303, 481432, 484214, 923056, 472531, 485977, 478262, 952180, 470229, 894853,
492471, 935207, 483858, 917064, 903660, 951425, 326991, 942549, 950348, 492111, 928883, 479836, 924117, 950339, 488897, 895385, 486034, 472553, 920711, 327889, 496216, 900354, 491173, 492043, 918021,
941243, 921153, 474153, 355779, 922232, 481213, 329817, 947862, 327351, 907188, 939588, 937893, 480677, 485440, 946694, 939386, 933558, 903317, 480003, 492320, 932019, 926567, 346389, 478288, 316927,
345928, 470899, 490278, 947275, 322202, 475251, 349318, 487629, 926590, 488292, 480507, 329616, 935008, 941731, 919426, 485808, 893387, 949481, 477520, 918538, 470398, 930157, 492876, 477894, 482542,
324883, 930130, 890140, 900724, 331796, 355235, 930945, 492040, 902143, 316086, 325028, 940670, 355983, 890460, 317764, 471841, 945375, 943904, 922639, 941278, 935376, 926999, 470900, 349878, 934368,
945678, 919226, 322443, 939890, 496602, 473207, 897626, 907461, 473945, 949403, 488152, 928962, 887517, 951497, 478822, 345267, 496513, 916775, 484963, 927234, 925518, 940873, 944170, 474173, 492151,
484430, 489009, 930439, 314752, 483690, 920079, 926750, 496212, 910333, 921163, 474393, 914471, 942023, 322596, 950590, 478281, 912397, 358079, 948975, 899894, 480585, 912687, 915575, 928248, 927567,
919175, 486540, 950983, 477288, 485632, 907912, 323930, 473635, 906790, 487414, 907480, 495923, 491378, 477071, 945127, 496747, 495645, 925711, 322085, 347939, 951404, 329436, 942896, 483627, 494249,
492999, 932821, 891234, 494813, 893389, 486794, 332615, 483634, 482666, 943335, 893654, 353131, 903661, 481036, 926914, 926777, 496525, 944608, 341304, 316979, 475579, 333080, 897839, 485754, 322384,
484005, 951618, 927661, 927476, 488708, 920040, 494684, 893003, 487372, 945111, 347189, 475533, 475946, 495179, 945757, 909633, 481291, 938194, 490561, 315436, 346572, 472106, 934754, 930924, 928476,
944731, 942977, 473812, 482921, 491981, 492514, 470332, 478702, 493573, 924667, 470161, 473131, 909600, 923651, 476888, 495621, 326186, 328905, 927706, 484143, 473331, 479358, 470691, 949206, 934466,
887824, 943995, 489810, 470088, 951139, 476678, 945550, 929724, 929752, 339588, 477291, 470669, 314547, 920943, 480864, 488115, 945578, 489218, 496915, 938234, 482401, 944597, 486578, 951380, 327819,
936195, 490392, 487244, 951905, 942357, 494201, 486635, 931405, 940821, 941740, 332260, 487121, 474271, 929203, 330484, 318925, 913410, 918726, 470059, 927508, 491329, 476299, 346362, 928901, 489466,
324018, 473256, 478443, 944158, 951457, 951108, 480417, 911053, 929419, 927522, 917793, 473511, 950897, 483427, 326244, 472216, 893752, 481765, 949952, 476300, 472801, 315023, 493543, 357563, 944253,
471142, 340538, 488925, 921297, 495046, 488237, 889699, 919164, 906699, 483735, 946012, 335316, 485877, 318738, 481710, 490755, 489994, 488090, 951309, 325029, 945018, 487264, 484243, 924771, 477510,
939455, 938591, 934984, 497264, 483559, 938734, 474944, 484149, 315042, 481219, 908147, 920672, 924078, 937638, 943775, 480560, 477426, 312664, 928241, 946724, 951350, 926497, 920458, 492486, 930508,
938800, 938330, 927204, 470233, 343086, 941712, 470240, 317804, 928719, 481807, 908864, 475783, 347079, 938163, 928536, 357610, 929052, 322480, 496742, 921939, 326224, 897654, 483786, 337713, 321547,
355774, 935724, 485313, 470066, 316721, 925710, 928793, 490575, 944429, 471564, 341204, 473269, 489120, 934727, 892406, 923925, 932181, 928879, 483154, 928461, 940877, 483031, 488799, 484422, 316898,
941687, 481792, 478197, 484499, 939840, 944563, 951254, 932059, 926115, 313480, 354188, 479249, 487746, 938542, 496271, 934847, 930518, 489019, 488158, 939472, 483192, 314716, 479722, 929841, 493483,
490619, 944415, 485777, 323007, 947962, 486090, 889287, 493174, 489361, 935233, 898761, 482026, 488886, 488495, 943671, 480941, 315473, 490412, 352144, 920489, 890638, 489037, 484955, 905221, 920561,
480040, 488030, 918858, 342616, 339423, 924525, 928823, 482971, 325786, 348635, 486566, 482689, 472463, 479639, 478259, 472233, 470810, 485641, 496269, 490446, 477718, 940294, 483047, 488797, 935688,
489753, 933903, 491421, 481043, 486567, 475678, 473651, 478960, 918919, 475070, 489137, 491980, 475014, 472957, 484429, 897900, 932470, 939814, 944003, 482928, 478996, 481885, 897155, 933974, 944404,
472093, 937391, 324619, 313028, 489277, 906210, 489653, 483683, 901790, 929843, 919568, 949110, 495766, 939859, 312970, 478974, 491623, 496564, 943606, 944321, 934533, 892520, 934718, 938606, 940271,
495147, 904129, 951584, 485364, 470999, 353421, 938877, 317971, 931733, 949638, 487688, 918978, 479156, 329751, 480665, 480395, 472021, 926871, 486924, 928372, 902501, 897698, 470889, 317848, 315035,
492783, 950504, 937985, 931532, 475092, 470271, 495917, 476515, 484370, 490399, 488236, 339448, 493620, 493799, 942362, 916985, 494724, 322448, 492810, 320281, 951491, 489685, 949862, 486680, 939179,
473506, 490831, 496533, 909830, 946470, 940561, 486797, 472396, 902409, 329840, 338529, 938367, 913285, 922937, 479772, 492124, 473473, 912825, 940333, 472840, 941202, 906915, 942506, 935009, 334507,
947213, 470083, 903337, 911578, 913356, 487469, 933942, 908693, 915037, 480508, 491075, 476383, 944342, 927555, 473107, 495663, 938312, 493473, 483444, 339148, 910550, 950433, 890983, 487865, 359111,
487375, 487477, 946522, 911029, 473514, 937642, 319217, 891509, 929994, 311286, 470295, 912222, 494860, 477605, 950810, 475938, 919570, 928475, 313543, 488737, 895426, 941659, 496448, 948218, 340760,
478024, 475037, 920584, 948708, 931998, 328588, 947638, 333566, 491776, 321151, 892707, 943181, 316118, 496649, 495607, 910977, 931988, 935024, 926536, 330667, 494802, 335514, 888595, 934293, 344029,
358267, 915309, 910892, 472410, 490872, 314605, 927333, 489156, 931432, 942257, 490336, 932189, 922321, 902317, 324620, 353398, 920744, 479491, 478401, 890595, 943535, 929544, 889153, 931833, 927139,
322360, 928792, 482460, 479452, 927007, 926235, 894928, 933688, 330049, 485718, 926721, 355482, 335709, 489648, 492137, 476333, 894136, 941995, 477251, 482603, 471354, 939348, 476933, 477606, 493019,
943792, 488437, 324042, 941476, 333726, 889734, 935057, 919623, 932662, 489043, 945396, 493824, 476233, 355453, 489969, 495092, 472471, 357817, 933491, 917411, 495190, 480072, 901830
